5-phospho-alpha-D-ribose 1-diphosphate biosynthesis in Sandarakinorhabdus fusca

Class: Metabolic intermediate biosynthesis. Proteins placed by automatic annotation (unreviewed entries).

Sub-pathway: 5-phospho-alpha-D-ribose 1-diphosphate from D-ribose 5-phosphate (route I)
Step 1 of 1: ribose-phosphate diphosphokinase (EC 2.7.6.1). Genes: prs (F3168_07600, A0A7C9KMN5)
  D-ribose 5-phosphate + ATP = 5-phospho-alpha-D-ribose 1-diphosphate + AMP + H(+) [RHEA:15609]
